Bacterial secretion system - Niveispirillum cyanobacteriorum
KEGG pathway ncb03070
Organism: Niveispirillum cyanobacteriorum (Prokaryotes > Bacteria > Alphaproteobacteria > Niveispirillum)
The steps and any description are KEGG's general ones. This genome's genes are matched to them by orthology.
Class: Environmental Information Processing > Membrane transport

[Genes]
* C0V82_04255: hypothetical protein [K12340]
* C0V82_24485: HlyD family type I secretion periplasmic adaptor subunit [K11003]
* C0V82_26355: HlyD family type I secretion periplasmic adaptor subunit [K11003]
* C0V82_24490: hypothetical protein [K11004]
* C0V82_26360: peptidase C39 [K11004]
* C0V82_16410: protein translocase subunit SecDF [K12257]
* C0V82_15050: preprotein translocase subunit SecE [K03073]
* C0V82_02610: preprotein translocase subunit SecG [K03075]
* C0V82_15255: preprotein translocase subunit SecY [K03076]
* yajC (C0V82_04275): preprotein translocase subunit YajC [K03210]
* C0V82_08380: membrane protein insertase YidC [K03217]
* C0V82_14930: preprotein translocase subunit SecA [K03070; EC 7.4.2.8]
* C0V82_06460: signal recognition particle-docking protein FtsY [K03110]
* C0V82_10860: protein-export chaperone SecB [K03071]
* C0V82_10435: signal recognition particle protein [K03106; EC 3.6.5.4]
* C0V82_03965: twin-arginine translocase TatA/TatE family subunit [K03116]
* C0V82_06880: twin-arginine translocase TatA/TatE family subunit [K03116]
* tatB (C0V82_03960): twin-arginine translocase subunit TatB [K03117]
* tatC (C0V82_03955): twin-arginine translocase subunit TatC [K03118]
* C0V82_19710: type VI secretion protein [K03197]
* C0V82_19705: type VI secretion protein [K03198]
* C0V82_19690: hypothetical protein [K03204]
* C0V82_19695: type VI secretion protein [K03201]
* C0V82_19685: type VI secretion protein [K03195]
* C0V82_19700: VirB4 family type IV secretion/conjugal transfer ATPase [K03199; EC 7.4.2.8]
* C0V82_19680: P-type DNA transfer ATPase VirB11 [K03196; EC 7.4.2.8]
* C0V82_13210: type VI secretion system tip protein VgrG [K11904]
* C0V82_13175: type VI secretion system tube protein Hcp [K11903]
* C0V82_13155: hypothetical protein [K11891]
* C0V82_13150: hypothetical protein [K11892]
* clpV (C0V82_13205): type VI secretion system ATPase TssH [K11907]
